Organism: Oryza sativa Kitaake
Source: MapMan bin assignment (PLAZA 5.0)

Genes assigned to this bin (2):
- OsKitaake04g306600
- OsKitaake04g313100

MapMan bin: Coenzyme metabolism > iron-sulfur cluster assembly machinery > cytosolic CIA system > assembly phase > electron donor complex > component DRE2
Identifier: 7.11.3.1.1.1
Parent bin: Coenzyme metabolism > iron-sulfur cluster assembly machinery > cytosolic CIA system > assembly phase > electron donor complex
